Mycolic acid biosynthesis in Phytomonospora endophytica

Class: Lipid metabolism. Proteins placed by automatic annotation (unreviewed entries).

Other members. Genes: HNR73_001705 (A0A841FEA4)
